# Viral life cycle - HIV-1 - Clavibacter zhangzhiyongii
KEGG pathway czh03250
Organism: Clavibacter zhangzhiyongii (Prokaryotes > Bacteria > Actinomycetota > Clavibacter)
Genes are placed on KEGG's reference pathway by orthology. The organism may not use every step.
Class: Genetic Information Processing > Information processing in viruses

[Genes]
* H9X71_00060: peptidylprolyl isomerase [K03767; EC 5.2.1.8]
